AMP biosynthesis via de novo pathway in Arenibacter nanhaiticus

Class: Purine metabolism. Proteins placed by automatic annotation (unreviewed entries).

Sub-pathway: AMP from IMP
Step 1 of 2: adenylosuccinate synthase (EC 6.3.4.4). Genes: purA (SAMN04487911_1209, A0A1M6J0X7)
  IMP + L-aspartate + GTP = N(6)-(1,2-dicarboxyethyl)-AMP + GDP + phosphate + 2 H(+) [RHEA:15753]
Step 2 of 2: adenylosuccinate lyase (EC 4.3.2.2). Genes: SAMN04487911_106132 (A0A1M6EF97)
  N(6)-(1,2-dicarboxyethyl)-AMP = fumarate + AMP [RHEA:16853]
  (2S)-2-[5-amino-1-(5-phospho-beta-D-ribosyl)imidazole-4-carboxamido]succinate = 5-amino-1-(5-phospho-beta-D-ribosyl)imidazole-4-carboxamide + fumarate [RHEA:23920]
